GMP biosynthesis via salvage pathway in Trabulsiella odontotermitis

Class: Purine metabolism. Proteins placed by automatic annotation (unreviewed entries).

Sub-pathway: GMP from guanine
Step 1 of 1: hypoxanthine phosphoribosyltransferase (EC 2.4.2.8); xanthine phosphoribosyltransferase (EC 2.4.2.22). Genes: gpt (GM31_04215, A0A0L0GTA2)
  IMP + diphosphate = hypoxanthine + 5-phospho-alpha-D-ribose 1-diphosphate [RHEA:17973]
  GMP + diphosphate = guanine + 5-phospho-alpha-D-ribose 1-diphosphate [RHEA:25424]
  XMP + diphosphate = xanthine + 5-phospho-alpha-D-ribose 1-diphosphate [RHEA:10800]

Not placed at a step:
Member: inosine kinase (EC 2.7.1.73). Genes: gsk (GM31_03500, A0A0L0H2T2)
  inosine + ATP = IMP + ADP + H(+) [RHEA:21140]
  guanosine + ATP = GMP + ADP + H(+) [RHEA:27710]
